Organism: Saccharomyces cerevisiae

Inferred computationally, by protein orthology, from the curated human pathway; names of forms and residue numbers follow that pathway's proteins.

Steps, following the curated links (steps without a link are placed after those that make their inputs):

Step 1. SAICAR => AICAR + Fumarate
Inputs: SAICAR
Outputs: FUMA + AICAR
Location: cytosol
Enzyme or catalyst: ADSL tetramer, (S)-2-(5-amino-1-(5-phospho-D-ribosyl)imidazole-4-carboxamido) succinate lyase (fumarate-forming) activity (EC 4.3.2.2)
Where:
  FUMA = fumarate(2-)
  AICAR = 5-amino-1-(5-phospho-D-ribosyl)imidazole-4-carboxamide(2-)
  ADSL tetramer = complex of 4 ADSL (ADE13)
References, PMID: 8366112, 18388293, 10958654
Followed by: step 2

Step 2. AICAR + 10-Formyl-THF => FAICAR + THF
Inputs: AICAR + 10-formyl-THF
Outputs: FAICAR + THF
Location: cytosol
Enzyme or catalyst: ATIC dimer, phosphoribosylaminoimidazolecarboxamide formyltransferase activity (EC 2.1.2.3)
Where:
  10-formyl-THF = (6R)-10-formyltetrahydrofolate(2-)
  FAICAR = 5-formamido-1-(5-phospho-D-ribosyl)imidazole-4-carboxamide(2-)
  THF = (6S)-5,6,7,8-tetrahydrofolate(2-)
  ATIC dimer = complex of 2 ATIC (ADE17)
References, PMID: 11096114, 8567683, 18388293
Followed by: step 3

Step 3. FAICAR => IMP + H2O
Inputs: FAICAR
Outputs: IMP + H2O
Location: cytosol
Enzyme or catalyst: ATIC dimer, IMP cyclohydrolase activity (EC 3.5.4.10)
References, PMID: 11096114, 8567683, 18388293
Followed by: step 6, step 4

Step 4. IMP + NAD(+) + H2O => XMP + NADH + H(+)
Inputs: IMP + H2O + NAD
Outputs: XMP + H+ + NADH
Location: cytosol
Enzyme or catalyst: IMPDH tetramers, IMP dehydrogenase activity (EC 1.1.1.205)
Inhibited by: IMPDH tetramers:IMPDH inhibitors | XMP
Where:
  XMP = 5'-xanthylate(2-)
  IMPDH tetramers = any of IMPDH1 tetramer, IMPDH2 tetramer
  IMPDH1 tetramer = complex of 4 Homologues of IMPDH1
  Homologues of IMPDH1 = any of IMPDH1 (IMD2), IMPDH1 (IMD4), IMPDH1 (IMD3)
  IMPDH2 tetramer = complex of 4 Homologues of IMPDH2
  Homologues of IMPDH2 = any of IMPDH1 (IMD4), IMPDH1 (IMD3)
  IMPDH tetramers:IMPDH inhibitors = complex of IMPDH inhibitors, IMPDH tetramers
  IMPDH inhibitors = any of ERL-080, thioguanine, RBV
  ERL-080 = mycophenolic acid [Guide to Pharmacology:6832]
  thioguanine = thioguanine [Guide to Pharmacology:6845]
  RBV = ribavirin [Guide to Pharmacology:6842]
References, PMID: 7903306
Followed by: step 5

Step 5. XMP + L-Glutamine + ATP + H2O => GMP + L-Glutamate + AMP + pyrophosphate
Inputs: XMP + ATP + H2O + L-Gln
Outputs: 2 H+ + L-Glu + PPi + GMP + AMP
Location: cytosol
Enzyme or catalyst: GMPS (GUA1), GMP synthase (glutamine-hydrolyzing) activity (EC 6.3.5.2)
Where:
  L-Gln = L-glutamine zwitterion
  L-Glu = L-glutamate(1-)
  GMP = guanosine 5'-monophosphate(2-)
References, PMID: 7706277, 8089153
Leads on, in another pathway, to: GMP + ATP => GDP + ADP; PPA1 hydrolyzes pyrophosphate to orthophosphate

Step 6. IMP + L-Aspartate + GTP => Adenylosuccinate + GDP + Pi [ADSS]
Inputs: L-Asp + GTP + IMP
Outputs: Pi + 2 H+ + ADS + GDP
Location: cytosol
Enzyme or catalyst: ADSS, ADSSL1 dimers, adenylosuccinate synthase activity (EC 6.3.4.4)
Inhibited by: GDP | ADS | F1,6PP | GMP
Where:
  L-Asp = L-aspartate(1-)
  ADS = N(6)-(1,2-dicarboxylatoethyl)-AMP(4-)
  ADSS, ADSSL1 dimers = any of adenylosuccinate synthetase like 1 holoenzyme dimer, adenylosuccinate synthetase holoenzyme dimer
  adenylosuccinate synthetase like 1 holoenzyme dimer = complex of 2 adenylosuccinate synthetase like 1 holoenzyme
  adenylosuccinate synthetase like 1 holoenzyme = complex of Mg2+, ADSSL1 (ADE12)
  adenylosuccinate synthetase holoenzyme dimer = complex of 2 adenylosuccinate synthetase holoenzyme
  adenylosuccinate synthetase holoenzyme = complex of ADSS (ADE12), Mg2+
  F1,6PP = beta-D-fructofuranose 1,6-bisphosphate(4-)
References, PMID: 1592113, 15786719
Followed by: step 7

Step 7. Adenylosuccinate => AMP + Fumarate
Inputs: ADS
Outputs: FUMA + AMP
Location: cytosol
Enzyme or catalyst: ADSL tetramer, (S)-2-(5-amino-1-(5-phospho-D-ribosyl)imidazole-4-carboxamido) succinate lyase (fumarate-forming) activity (EC 4.3.2.2)
References, PMID: 8366112, 10958654
Leads on, in another pathway, to: AMP + H2O => IMP + NH4+ (AMPD)

Step 8. 5-Phosphoribosylamine + Glycine + ATP => GAR + ADP + Pi
Inputs: ATP + L-glycine + PRA
Outputs: Pi + H+ + ADP + GAR
Location: cytosol
Enzyme or catalyst: GART (ADE57), phosphoribosylamine-glycine ligase activity (EC 6.3.4.13)
Where:
  L-glycine = glycine zwitterion
  PRA = 5-phospho-beta-D-ribosylaminium(1-)
  GAR = N(1)-(5-phospho-beta-D-ribosyl)glycinamide(1-)
References, PMID: 2147474, 18388293, 11381136
Followed by: step 9

Step 9. GAR + 10-Formyl-THF => FGAR + THF
Inputs: GAR + 10-formyl-THF
Outputs: H+ + THF + N-Formyl-GAR
Location: cytosol
Enzyme or catalyst: GART (ADE57), phosphoribosylglycinamide formyltransferase activity (EC 2.1.2.2)
Where:
  N-Formyl-GAR = N(2)-formyl-N(1)-(5-phospho-beta-D-ribosyl)glycinamide(2-)
References, PMID: 2147474, 18388293, 11381136, 12450384
Followed by: step 10

Step 10. FGAR + L-Glutamine + ATP + H2O => FGAM + L-Glutamate + ADP + Pi
Inputs: ATP + N-Formyl-GAR + H2O + L-Gln
Outputs: Pi + H+ + L-Glu + ADP + FGAM
Location: cytosol
Enzyme or catalyst: PFAS (ADE6), phosphoribosylformylglycinamidine synthase activity (EC 6.3.5.3)
Where:
  FGAM = 2-formamido-N(1)-(5-O-phosphonato-beta-D-ribosyl)acetamidine
References, PMID: 8110788, 18388293
Followed by: step 11

Step 11. FGAM + ATP => AIR + ADP + Pi
Inputs: ATP + FGAM
Outputs: Pi + H+ + ADP + AIR
Location: cytosol
Enzyme or catalyst: GART (ADE57), phosphoribosylformylglycinamidine cyclo-ligase activity (EC 6.3.3.1)
Where:
  AIR = 5-amino-1-(5-phosphonato-beta-D-ribosyl)imidazol-3-ium
References, PMID: 2147474, 18388293, 11381136

Step 12. IMPDH tetramers bind IMPDH inhibitors
Inputs: IMPDH inhibitors + IMPDH tetramers
Outputs: IMPDH tetramers:IMPDH inhibitors
Location: cytosol
References, PMID: 21960835, 18609073, 14529546, 21320556, 1967654

Participating genes (9): ADE12, ADE13, ADE17, ADE57, ADE6, GUA1, IMD2, IMD3, IMD4

Name of the pathway: Purine ribonucleoside monophosphate biosynthesis
Reactome R-SCE-73817; GO: purine ribonucleoside monophosphate biosynthetic process (GO:0009168)

Parent pathway: Nucleotide biosynthesis

References, PMID: 1574589